# Quorum sensing - Spiroplasma turonicum
KEGG pathway stur02024
Organism: Spiroplasma turonicum (Prokaryotes > Bacteria > Mycoplasmatota > Spiroplasma)
Derived from the reference map by orthology, which does not show that the pathway is active here.
Class: Cellular Processes > Cellular community - prokaryotes

## Genes
  secA (STURON_0055): preprotein translocase subunit SecA [K03070; EC 7.4.2.8]
  secG (STURON_0071): preprotein translocase subunit SecG [K03075]
  secY (STURON_001004): preprotein translocase subunit SecY [K03076]
  ffh (STURON_00828): signal recognition particle protein [K03106; EC 3.6.5.4]
  ftsY (STURON_00198): fused signal recognition particle receptor [K03110]
  yidC (STURON_001086): inner membrane protein translocase component YidC [K03217]
  oppF (STURON_00241): oligopeptide transport system ATP-binding protein [K10823]
  oppF (STURON_00444): oligopeptide transport system ATP-binding protein [K10823]
  oppF (STURON_00552): oligopeptide transport system ATP-binding protein [K10823]
  secDF (STURON_00356): SecD/SecF fusion protein [K12257]
  oppA (STURON_00242): oligopeptide ABC transporter substrate-binding protein [K15580]
  STURON_00736: oligopeptide-binding protein SarA [K15580]
  oppC (STURON_00239): oligopeptide transport system permease protein [K15582]
  oppC (STURON_00442): oligopeptide transport system permease protein [K15582]
  oppC (STURON_00554): oligopeptide transport system permease protein [K15582]
  oppD (STURON_00240): oligopeptide transport system ATP-binding protein [K15583]
  oppD (STURON_00443): oligopeptide transport system ATP-binding protein [K15583]
  oppD (STURON_00553): oligopeptide transport system ATP-binding protein [K15583]
